Protein modification > targeting peptide maturation > mitochondrion > mitochondrial intermediate peptidase (OCT1/MIP)
Setaria italica, MapMan bin assignment (PLAZA 5.0)

Identifier: 18.11.2.4
Parent bin: Protein modification > targeting peptide maturation > mitochondrion

Genes assigned to this bin (1):
- Seita.4G258100
